D-glycero-D-manno-heptose 7-phosphate biosynthesis in Magnetofaba australis IT-1

Class: Carbohydrate biosynthesis. Proteins placed by automatic annotation (unreviewed entries).

Sub-pathway: D-glycero-alpha-D-manno-heptose 7-phosphate and D-glycero-beta-D-manno-heptose 7-phosphate from sedoheptulose 7-phosphate
Step 1 of 1: D-sedoheptulose-7-phosphate isomerase (EC 5.3.1.28). Genes: gmhA (MAIT1_03054, A0A1Y2K5Z5)
  2 D-sedoheptulose 7-phosphate = D-glycero-alpha-D-manno-heptose 7-phosphate + D-glycero-beta-D-manno-heptose 7-phosphate [RHEA:27489]
